Organism: Malus domestica
Source: PlantRegMap (part 5 of 6)
Method: promoter scan with the factor's binding motif, no further support

Genes with the motif in their promoter, continued:
MDP0000203818, MDP0000127617, MDP0000216269, MDP0000230389, MDP0000792275, MDP0000545379, MDP0000152560, MDP0000183717, MDP0000178235, MDP0000235270, MDP0000458331, MDP0000161160, MDP0000201642, MDP0000130270, MDP0000254985, MDP0000190112, MDP0000253721, MDP0000804626, MDP0000533332, MDP0000131594, MDP0000351627, MDP0000196573, MDP0000183718, MDP0000436577, MDP0000313925,
MDP0000827835, MDP0000221699, MDP0000128693, MDP0000687155, MDP0000291910, MDP0000274322, MDP0000885435, MDP0000415972, MDP0000497304, MDP0000212803, MDP0000234266, MDP0000130706, MDP0000156057, MDP0000133918, MDP0000333421, MDP0000259250, MDP0000450994, MDP0000670900, MDP0000333047, MDP0000316002, MDP0000941928, MDP0000946634, MDP0000305034, MDP0000155797, MDP0000261171,
MDP0000914416, MDP0000480378, MDP0000228271, MDP0000480299, MDP0000889406, MDP0000215780, MDP0000313575, MDP0000148985, MDP0000237834, MDP0000573490, MDP0000175120, MDP0000125452, MDP0000358785, MDP0000607785, MDP0000237000, MDP0000140233, MDP0000331722, MDP0000252855, MDP0000232977, MDP0000562891, MDP0000360956, MDP0000183099, MDP0000313221, MDP0000312778, MDP0000150801,
MDP0000292041, MDP0000319264, MDP0000580803, MDP0000165000, MDP0000350229, MDP0000141611, MDP0000271031, MDP0000279779, MDP0000075705, MDP0000875621, MDP0000296845, MDP0000131531, MDP0000254859, MDP0000179437, MDP0000303456, MDP0000292667, MDP0000278400, MDP0000903256, MDP0000617311, MDP0000155341, MDP0000754012, MDP0000673112, MDP0000705786, MDP0000186381, MDP0000589608,
MDP0000176124, MDP0000347338, MDP0000248765, MDP0000207688, MDP0000843359, MDP0000134341, MDP0000572034, MDP0000868775, MDP0000185501, MDP0000176820, MDP0000184743, MDP0000264186, MDP0000244239, MDP0000121690, MDP0000213102, MDP0000821003, MDP0000230225, MDP0000138466, MDP0000221047, MDP0000306672, MDP0000309268, MDP0000761794, MDP0000156145, MDP0000322590, MDP0000214320,
MDP0000745681, MDP0000640764, MDP0000921224, MDP0000200833, MDP0000803411, MDP0000306976, MDP0000205957, MDP0000161987, MDP0000157113, MDP0000182885, MDP0000453276, MDP0000155814, MDP0000864511, MDP0000174419, MDP0000256258, MDP0000252635, MDP0000668130, MDP0000306852, MDP0000292917, MDP0000683905, MDP0000257732, MDP0000136624, MDP0000318809, MDP0000145407, MDP0000294706,
MDP0000647569, MDP0000290932, MDP0000269687, MDP0000684831, MDP0000844093, MDP0000464562, MDP0000224176, MDP0000128177, MDP0000203688, MDP0000156620, MDP0000301405, MDP0000161417, MDP0000183227, MDP0000085893, MDP0000916409, MDP0000135262, MDP0000286791, MDP0000328588, MDP0000460658, MDP0000205850, MDP0000196107, MDP0000127939, MDP0000243164, MDP0000136691, MDP0000231718,
MDP0000288128, MDP0000135985, MDP0000652198, MDP0000204929, MDP0000663428, MDP0000905316, MDP0000202282, MDP0000311184, MDP0000166197, MDP0000722904, MDP0000318276, MDP0000167396, MDP0000171206, MDP0000183470, MDP0000181746, MDP0000299261, MDP0000213686, MDP0000137032, MDP0000156318, MDP0000619285, MDP0000425375, MDP0000756709, MDP0000232030, MDP0000312875, MDP0000465595,
MDP0000493719, MDP0000155345, MDP0000226759, MDP0000182418, MDP0000280698, MDP0000824430, MDP0000555616, MDP0000348616, MDP0000411286, MDP0000250257, MDP0000468201, MDP0000318683, MDP0000340624, MDP0000168897, MDP0000272331, MDP0000949591, MDP0000306700, MDP0000207167, MDP0000187268, MDP0000236521, MDP0000311934, MDP0000007676, MDP0000788247, MDP0000237209, MDP0000198196,
MDP0000217138, MDP0000918913, MDP0000385176, MDP0000344729, MDP0000222733, MDP0000250071, MDP0000193481, MDP0000330473, MDP0000322413, MDP0000149857, MDP0000514416, MDP0000905049, MDP0000196361, MDP0000147794, MDP0000178035, MDP0000161562, MDP0000372847, MDP0000196064, MDP0000785438, MDP0000179406, MDP0000164790, MDP0000498369, MDP0000323106, MDP0000271965, MDP0000757736,
MDP0000203723, MDP0000834172, MDP0000683044, MDP0000163467, MDP0000130966, MDP0000295088, MDP0000218945, MDP0000244793, MDP0000180388, MDP0000296383, MDP0000288608, MDP0000219859, MDP0000127231, MDP0000346284, MDP0000201822, MDP0000238259, MDP0000212312, MDP0000260910, MDP0000217096, MDP0000407039, MDP0000667089, MDP0000284211, MDP0000922723, MDP0000121624, MDP0000805606,
MDP0000170589, MDP0000256347, MDP0000274062, MDP0000253097, MDP0000190310, MDP0000421759, MDP0000711750, MDP0000173505, MDP0000293049, MDP0000143373, MDP0000807958, MDP0000913709, MDP0000365013, MDP0000193905, MDP0000160434, MDP0000290726, MDP0000849174, MDP0000231643, MDP0000250720, MDP0000312567, MDP0000295258, MDP0000884408, MDP0000036388, MDP0000281966, MDP0000174581,
MDP0000218268, MDP0000184143, MDP0000422409, MDP0000171423, MDP0000262701, MDP0000216231, MDP0000176927, MDP0000571038, MDP0000169338, MDP0000295443, MDP0000205602, MDP0000203779, MDP0000545129, MDP0000461431, MDP0000521492, MDP0000850448, MDP0000257892, MDP0000638242, MDP0000170290, MDP0000150528, MDP0000155715, MDP0000679687, MDP0000301925, MDP0000315289, MDP0000167228,
MDP0000600720, MDP0000232031, MDP0000172510, MDP0000262005, MDP0000146174, MDP0000232228, MDP0000859711, MDP0000246896, MDP0000321404, MDP0000812230, MDP0000795376, MDP0000166871, MDP0000189484, MDP0000414235, MDP0000218989, MDP0000669625, MDP0000859983, MDP0000926292, MDP0000177183, MDP0000285587, MDP0000146811, MDP0000296656, MDP0000148903, MDP0000279409, MDP0000273839,
MDP0000125159, MDP0000206391, MDP0000290219, MDP0000786621, MDP0000726467, MDP0000721855, MDP0000684365, MDP0000206276, MDP0000687016, MDP0000776859, MDP0000256433, MDP0000271975, MDP0000671509, MDP0000668523, MDP0000217510, MDP0000301503, MDP0000197886, MDP0000892557, MDP0000261545, MDP0000196545, MDP0000252152, MDP0000137991, MDP0000191231, MDP0000198078, MDP0000312335,
MDP0000202727, MDP0000223032, MDP0000124752, MDP0000274260, MDP0000133476, MDP0000139795, MDP0000304668, MDP0000126801, MDP0000303499, MDP0000833792, MDP0000312415, MDP0000254288, MDP0000146797, MDP0000135068, MDP0000269771, MDP0000311868, MDP0000143092, MDP0000754054, MDP0000133203, MDP0000725398, MDP0000321512, MDP0000320140, MDP0000307308, MDP0000697535, MDP0000160444,
MDP0000160020, MDP0000498797, MDP0000132360, MDP0000922614, MDP0000492501, MDP0000426372, MDP0000291397, MDP0000536759, MDP0000294450, MDP0000219093, MDP0000211533, MDP0000639101, MDP0000315259, MDP0000867016, MDP0000186547, MDP0000217184, MDP0000137911, MDP0000501250, MDP0000275915, MDP0000144846, MDP0000762575, MDP0000293231, MDP0000187988, MDP0000226485, MDP0000130659,
MDP0000248545, MDP0000204933, MDP0000279281, MDP0000257271, MDP0000865739, MDP0000184960, MDP0000270966, MDP0000857666, MDP0000623220, MDP0000880306, MDP0000626995, MDP0000523096, MDP0000337892, MDP0000122126, MDP0000175861, MDP0000268250, MDP0000789132, MDP0000205544, MDP0000162721, MDP0000193465, MDP0000130111, MDP0000359534, MDP0000138753, MDP0000250688, MDP0000286385,
MDP0000244506, MDP0000269783, MDP0000587731, MDP0000122478, MDP0000183933, MDP0000572633, MDP0000274035, MDP0000447651, MDP0000153381, MDP0000285093, MDP0000295325, MDP0000191837, MDP0000425190, MDP0000240113, MDP0000190066, MDP0000222291, MDP0000229007, MDP0000185254, MDP0000234641, MDP0000942545, MDP0000532057, MDP0000232291, MDP0000596988, MDP0000551921, MDP0000725817,
MDP0000469813, MDP0000311698, MDP0000794545, MDP0000238754, MDP0000481757, MDP0000608278, MDP0000232923, MDP0000174515, MDP0000257814, MDP0000258610, MDP0000257517, MDP0000238643, MDP0000164330, MDP0000203999, MDP0000309461, MDP0000384043, MDP0000634516, MDP0000145425, MDP0000200482, MDP0000147419, MDP0000454229, MDP0000215835, MDP0000282760, MDP0000805368, MDP0000279752,
MDP0000834656, MDP0000416692, MDP0000146867, MDP0000199561, MDP0000239443, MDP0000210846, MDP0000674514, MDP0000685661, MDP0000718765, MDP0000482620, MDP0000950559, MDP0000710761, MDP0000178524, MDP0000338846, MDP0000161424, MDP0000357893, MDP0000321770, MDP0000246047, MDP0000233807, MDP0000182859, MDP0000237883, MDP0000149676, MDP0000226194, MDP0000156450, MDP0000314739,
MDP0000573331, MDP0000235721, MDP0000252361, MDP0000241086, MDP0000120175, MDP0000435744, MDP0000211661, MDP0000825508, MDP0000343645, MDP0000889776, MDP0000130208, MDP0000206202, MDP0000135668, MDP0000315705, MDP0000697206, MDP0000248321, MDP0000218073, MDP0000121700, MDP0000167510, MDP0000582585, MDP0000152094, MDP0000140178, MDP0000182066, MDP0000222413, MDP0000252034,
MDP0000321866, MDP0000127332, MDP0000841490, MDP0000185979, MDP0000184246, MDP0000124945, MDP0000124211, MDP0000119954, MDP0000273501, MDP0000299324, MDP0000650965, MDP0000343351, MDP0000177956, MDP0000258890, MDP0000182262, MDP0000943095, MDP0000244024, MDP0000843980, MDP0000264843, MDP0000327126, MDP0000182546, MDP0000175994, MDP0000286554, MDP0000326619, MDP0000460433,
MDP0000525211, MDP0000506415, MDP0000931198, MDP0000653877, MDP0000292492, MDP0000263577, MDP0000204548, MDP0000228898, MDP0000384188, MDP0000121646, MDP0000201460, MDP0000245567, MDP0000256894, MDP0000302888, MDP0000316000, MDP0000250239, MDP0000824045, MDP0000431925, MDP0000248777, MDP0000946378, MDP0000220099, MDP0000175904, MDP0000214560, MDP0000319661, MDP0000130539,
MDP0000168203, MDP0000284260, MDP0000145763, MDP0000780353, MDP0000134203, MDP0000464633, MDP0000464276, MDP0000318887, MDP0000136803, MDP0000241925, MDP0000310513, MDP0000142174, MDP0000314031, MDP0000708034, MDP0000919693, MDP0000913123, MDP0000505439, MDP0000446835, MDP0000312519, MDP0000253214, MDP0000374700, MDP0000776169, MDP0000789055, MDP0000717000, MDP0000266030,
MDP0000193696, MDP0000680723, MDP0000287798, MDP0000882895, MDP0000160924, MDP0000271256, MDP0000450704, MDP0000297745, MDP0000849489, MDP0000316379, MDP0000319973, MDP0000431281, MDP0000315466, MDP0000230913, MDP0000157712, MDP0000145323, MDP0000122904, MDP0000244436, MDP0000490200, MDP0000122961, MDP0000471592, MDP0000945764, MDP0000309194, MDP0000192796, MDP0000165223,
MDP0000560630, MDP0000798198, MDP0000300397, MDP0000297818, MDP0000297069, MDP0000688415, MDP0000840515, MDP0000807055, MDP0000202155, MDP0000240184, MDP0000148247, MDP0000386842, MDP0000323946, MDP0000175177, MDP0000159491, MDP0000772598, MDP0000170189, MDP0000296767, MDP0000482907, MDP0000193985, MDP0000287053, MDP0000308219, MDP0000289337, MDP0000348560, MDP0000301533,
MDP0000309999, MDP0000182497, MDP0000640923, MDP0000136272, MDP0000674125, MDP0000263835, MDP0000294110, MDP0000290380, MDP0000139052, MDP0000654089, MDP0000728989, MDP0000488071, MDP0000293203, MDP0000274560, MDP0000236058, MDP0000278218, MDP0000212412, MDP0000408297, MDP0000296619, MDP0000123046, MDP0000196425, MDP0000298557, MDP0000265636, MDP0000294123, MDP0000881238,
MDP0000336421, MDP0000604089, MDP0000192559, MDP0000170524, MDP0000308048, MDP0000286939, MDP0000194473, MDP0000405668, MDP0000282332, MDP0000165593, MDP0000276878, MDP0000735372, MDP0000880721, MDP0000647263, MDP0000166077, MDP0000483875, MDP0000132919, MDP0000654274, MDP0000321938, MDP0000243587, MDP0000217561, MDP0000285225, MDP0000266343, MDP0000921864, MDP0000331365,
MDP0000167710, MDP0000299826, MDP0000309192, MDP0000309164, MDP0000209705, MDP0000139637, MDP0000267317, MDP0000287066, MDP0000444961, MDP0000928620, MDP0000184039, MDP0000134300, MDP0000222804, MDP0000383276, MDP0000240189, MDP0000278360, MDP0000320612, MDP0000222013, MDP0000892276, MDP0000139433, MDP0000535190, MDP0000290275, MDP0000721832, MDP0000354392, MDP0000134330,
MDP0000300726, MDP0000285240, MDP0000190284, MDP0000163822, MDP0000267783, MDP0000232602, MDP0000132758, MDP0000189624, MDP0000222134, MDP0000290834, MDP0000265706, MDP0000204371, MDP0000910211, MDP0000272409, MDP0000293276, MDP0000525980, MDP0000797384, MDP0000682805, MDP0000184525, MDP0000382670, MDP0000123463, MDP0000303736, MDP0000194700, MDP0000878946, MDP0000164023,
MDP0000274441, MDP0000243807, MDP0000172342, MDP0000293828, MDP0000244571, MDP0000196686, MDP0000125183, MDP0000220590, MDP0000121055, MDP0000246857, MDP0000243895, MDP0000130865, MDP0000201554, MDP0000447157, MDP0000235213, MDP0000845717, MDP0000924440, MDP0000877369, MDP0000278477, MDP0000211736, MDP0000549750, MDP0000268475, MDP0000278714, MDP0000324434, MDP0000196408,
MDP0000231216, MDP0000240363, MDP0000160422, MDP0000223383, MDP0000123845, MDP0000260367, MDP0000795736, MDP0000225392, MDP0000314074, MDP0000234032, MDP0000165874, MDP0000213300, MDP0000253306, MDP0000878561, MDP0000930401, MDP0000256359, MDP0000415454, MDP0000319396, MDP0000189384, MDP0000250722, MDP0000211670, MDP0000198047, MDP0000152620, MDP0000266515, MDP0000588546,
MDP0000821699, MDP0000152807, MDP0000759587, MDP0000234440, MDP0000295598, MDP0000213946, MDP0000258904, MDP0000127647, MDP0000911104, MDP0000204375, MDP0000600931, MDP0000283548, MDP0000173924, MDP0000441758, MDP0000745322, MDP0000640736, MDP0000304215, MDP0000173477, MDP0000174854, MDP0000281392, MDP0000222941, MDP0000257355, MDP0000231092, MDP0000653246, MDP0000212002,
MDP0000255421, MDP0000485534, MDP0000138651, MDP0000139330, MDP0000240321, MDP0000124910, MDP0000309881, MDP0000266765, MDP0000153023, MDP0000779795, MDP0000672573, MDP0000317901, MDP0000854020, MDP0000224125, MDP0000265006, MDP0000222463, MDP0000444306, MDP0000269950, MDP0000168857, MDP0000164478, MDP0000497279, MDP0000171200, MDP0000314127, MDP0000258538, MDP0000319753,
MDP0000320460, MDP0000282827, MDP0000155725, MDP0000259977, MDP0000185216, MDP0000820273, MDP0000238976, MDP0000325497, MDP0000121175, MDP0000243645, MDP0000668490, MDP0000175375, MDP0000766072, MDP0000288413, MDP0000313787, MDP0000199269, MDP0000227277, MDP0000234528, MDP0000118943, MDP0000212924, MDP0000373964, MDP0000186517, MDP0000263999, MDP0000943190, MDP0000519783,
MDP0000785216, MDP0000625647, MDP0000155018, MDP0000150162, MDP0000150776, MDP0000639305, MDP0000744772, MDP0000347017, MDP0000000999, MDP0000157382, MDP0000676705, MDP0000905593, MDP0000194077, MDP0000200820, MDP0000819523, MDP0000805271, MDP0000297071, MDP0000121883, MDP0000321880, MDP0000221957, MDP0000212140, MDP0000295965, MDP0000293701, MDP0000285569, MDP0000871656,
MDP0000172556, MDP0000243367, MDP0000914155, MDP0000705053, MDP0000164177, MDP0000169210, MDP0000317621, MDP0000361141, MDP0000327892, MDP0000651685, MDP0000245873, MDP0000172476, MDP0000230855, MDP0000004417, MDP0000724862, MDP0000694565, MDP0000789845, MDP0000119662, MDP0000199325, MDP0000179859, MDP0000469520, MDP0000203838, MDP0000274423, MDP0000138874, MDP0000231337,
MDP0000360830, MDP0000230668, MDP0000211439, MDP0000361550, MDP0000034112, MDP0000347469, MDP0000928225, MDP0000267643, MDP0000220038, MDP0000573176, MDP0000578360, MDP0000236798, MDP0000176965, MDP0000215116, MDP0000755512, MDP0000795548, MDP0000896725, MDP0000246308, MDP0000294589, MDP0000917073, MDP0000670457, MDP0000134824, MDP0000156135, MDP0000289009, MDP0000310179,
MDP0000172441, MDP0000303750, MDP0000723275, MDP0000234889, MDP0000145216, MDP0000148873, MDP0000169750, MDP0000311938, MDP0000225094, MDP0000313133, MDP0000120467, MDP0000126770, MDP0000319067, MDP0000279583, MDP0000276311, MDP0000240673, MDP0000143053, MDP0000259059, MDP0000871825, MDP0000288440, MDP0000259922, MDP0000307288, MDP0000322619, MDP0000195997, MDP0000236605,
MDP0000224588, MDP0000258518, MDP0000775188, MDP0000238683, MDP0000515652, MDP0000875973, MDP0000309925, MDP0000688645, MDP0000839414, MDP0000434391, MDP0000182482, MDP0000813805, MDP0000351024, MDP0000261742, MDP0000940110, MDP0000373126, MDP0000235301, MDP0000260408, MDP0000887330, MDP0000831501, MDP0000262469, MDP0000467113, MDP0000120987, MDP0000263392, MDP0000293122,
MDP0000774227, MDP0000314465, MDP0000146650, MDP0000668138, MDP0000186557, MDP0000488945, MDP0000878409, MDP0000235613, MDP0000255900, MDP0000238099, MDP0000478954, MDP0000200780, MDP0000153894, MDP0000146088, MDP0000154060, MDP0000543788, MDP0000816794, MDP0000664405, MDP0000216481, MDP0000156775, MDP0000301139, MDP0000549162, MDP0000522218, MDP0000923711, MDP0000614064,
MDP0000163852, MDP0000259187, MDP0000522860, MDP0000315865, MDP0000703897, MDP0000268725, MDP0000441764, MDP0000134702, MDP0000772366, MDP0000120125, MDP0000271291, MDP0000909996, MDP0000167378, MDP0000266442, MDP0000153265, MDP0000186627, MDP0000287192, MDP0000316397, MDP0000773021, MDP0000134259, MDP0000267521, MDP0000280421, MDP0000368108, MDP0000527259, MDP0000303387,
MDP0000617887, MDP0000308617, MDP0000243725, MDP0000768327, MDP0000127976, MDP0000313729, MDP0000170673, MDP0000266423, MDP0000063793, MDP0000128924, MDP0000168913, MDP0000297634, MDP0000269358, MDP0000260056, MDP0000077736, MDP0000152364, MDP0000451242, MDP0000138034, MDP0000408508, MDP0000588582, MDP0000153693, MDP0000174607, MDP0000216116, MDP0000252965, MDP0000251701,
MDP0000300378, MDP0000187637, MDP0000239878, MDP0000269204, MDP0000124196, MDP0000145172, MDP0000174981, MDP0000305859, MDP0000226755, MDP0000181802, MDP0000304216, MDP0000319147, MDP0000276466, MDP0000194265, MDP0000195864, MDP0000485327, MDP0000940113, MDP0000669548, MDP0000164250, MDP0000144573, MDP0000219102, MDP0000244251, MDP0000878831, MDP0000618172, MDP0000199921,
MDP0000742908, MDP0000146764, MDP0000243622, MDP0000245413, MDP0000530789, MDP0000224022, MDP0000357760, MDP0000361173, MDP0000745725, MDP0000288190, MDP0000902329, MDP0000877152, MDP0000292277, MDP0000419364, MDP0000698521, MDP0000140589, MDP0000605925, MDP0000250217, MDP0000143661, MDP0000125296, MDP0000293619, MDP0000501473, MDP0000347722, MDP0000231283, MDP0000307442,
MDP0000139362, MDP0000143441, MDP0000264408, MDP0000168839, MDP0000481314, MDP0000235930, MDP0000336432, MDP0000291536, MDP0000272631, MDP0000231923, MDP0000509245, MDP0000241014, MDP0000253742, MDP0000461893, MDP0000359120, MDP0000313224, MDP0000152179, MDP0000256442, MDP0000150279, MDP0000165158, MDP0000589864, MDP0000140187, MDP0000186872, MDP0000283028, MDP0000745654,
MDP0000263016, MDP0000315678, MDP0000249769, MDP0000286821, MDP0000266406, MDP0000217621, MDP0000389147, MDP0000470237, MDP0000434059, MDP0000733884, MDP0000248773, MDP0000227455, MDP0000332351, MDP0000811595, MDP0000918133, MDP0000142861, MDP0000390627, MDP0000944398, MDP0000275252, MDP0000277584, MDP0000329955, MDP0000309565, MDP0000235118, MDP0000581434, MDP0000441757,
MDP0000262042, MDP0000364885, MDP0000716501, MDP0000304956, MDP0000191663, MDP0000061332, MDP0000320551, MDP0000253221, MDP0000813995, MDP0000205113, MDP0000235736, MDP0000310376, MDP0000350902, MDP0000362360, MDP0000189635, MDP0000270051, MDP0000306684, MDP0000295964, MDP0000131550, MDP0000226223, MDP0000134163, MDP0000186556, MDP0000723417, MDP0000258914, MDP0000334945,
MDP0000265498, MDP0000500735, MDP0000655266, MDP0000805895, MDP0000847956, MDP0000626065, MDP0000828513, MDP0000180578, MDP0000201103, MDP0000653678, MDP0000137301, MDP0000653461, MDP0000850531, MDP0000336888, MDP0000184234, MDP0000447111, MDP0000303529, MDP0000644255, MDP0000305793, MDP0000188531, MDP0000235018, MDP0000223038, MDP0000286153, MDP0000174961, MDP0000893506,
MDP0000930868, MDP0000201082, MDP0000759612, MDP0000595295, MDP0000467560, MDP0000664799, MDP0000261668, MDP0000559482, MDP0000173816, MDP0000122079, MDP0000228658, MDP0000188529, MDP0000239602, MDP0000795573, MDP0000305427, MDP0000882091, MDP0000014365, MDP0000255315, MDP0000305810, MDP0000241162, MDP0000750374, MDP0000298689, MDP0000350816, MDP0000911385, MDP0000186091,
MDP0000260116, MDP0000228730, MDP0000179890, MDP0000252292, MDP0000230839, MDP0000207352, MDP0000312563, MDP0000305352, MDP0000224417, MDP0000120395, MDP0000222883, MDP0000422279, MDP0000161041, MDP0000211280, MDP0000318348, MDP0000128183, MDP0000308565, MDP0000165209, MDP0000354292, MDP0000256732, MDP0000343715, MDP0000195716, MDP0000246502, MDP0000034413, MDP0000235765,
MDP0000312112, MDP0000128700, MDP0000859609, MDP0000885638, MDP0000685160, MDP0000231697, MDP0000120934, MDP0000489578, MDP0000565177, MDP0000152120, MDP0000285243, MDP0000813713, MDP0000257390, MDP0000224812, MDP0000357836, MDP0000137170, MDP0000512400, MDP0000181929, MDP0000901315, MDP0000506531, MDP0000897366, MDP0000253997, MDP0000948518, MDP0000908953, MDP0000268731,
MDP0000249714, MDP0000266156, MDP0000315338, MDP0000213697, MDP0000457940, MDP0000155303, MDP0000194880, MDP0000262290, MDP0000472408, MDP0000396622, MDP0000799442, MDP0000180633, MDP0000565693, MDP0000172862, MDP0000391295, MDP0000240367, MDP0000322303, MDP0000520421, MDP0000159421, MDP0000319693, MDP0000267154, MDP0000943529, MDP0000275894, MDP0000680699, MDP0000208220,
MDP0000456459, MDP0000213471, MDP0000276435, MDP0000810896, MDP0000295386, MDP0000571954, MDP0000759530, MDP0000172451, MDP0000423705, MDP0000211193, MDP0000163346, MDP0000536881, MDP0000290979, MDP0000298729, MDP0000222130, MDP0000944977, MDP0000337094, MDP0000123802, MDP0000279491, MDP0000292494, MDP0000255530, MDP0000310109, MDP0000266087, MDP0000313875, MDP0000298245,
MDP0000149168, MDP0000257467, MDP0000319377, MDP0000222113, MDP0000170853, MDP0000170317, MDP0000245208, MDP0000190208, MDP0000304729, MDP0000252504, MDP0000189355, MDP0000151862, MDP0000136708, MDP0000293033, MDP0000401070, MDP0000204896, MDP0000201702, MDP0000280027, MDP0000377084, MDP0000313171, MDP0000694615, MDP0000297534, MDP0000231452, MDP0000186548, MDP0000301908,
MDP0000153733, MDP0000354160, MDP0000239070, MDP0000277759, MDP0000259153, MDP0000770759, MDP0000671598, MDP0000935671, MDP0000182230, MDP0000147499, MDP0000901798, MDP0000294915, MDP0000162579, MDP0000276526, MDP0000200882, MDP0000229869, MDP0000634609, MDP0000412069, MDP0000144348, MDP0000243781, MDP0000231657, MDP0000364205, MDP0000208404, MDP0000336864, MDP0000224544,
MDP0000378984, MDP0000318860, MDP0000312158, MDP0000230174, MDP0000332471, MDP0000332832, MDP0000288939, MDP0000506346, MDP0000282776, MDP0000179728, MDP0000226082, MDP0000597190, MDP0000166999, MDP0000159656, MDP0000453714, MDP0000256949, MDP0000130988, MDP0000309749, MDP0000179082, MDP0000244851, MDP0000176227, MDP0000172162, MDP0000194930, MDP0000359411, MDP0000312093,
MDP0000537022, MDP0000291249, MDP0000213448, MDP0000181940, MDP0000186511, MDP0000285955, MDP0000519967, MDP0000163261, MDP0000225534, MDP0000855903, MDP0000294836, MDP0000154214, MDP0000421809, MDP0000274925, MDP0000319225, MDP0000244527, MDP0000161086, MDP0000204143, MDP0000283292, MDP0000478139, MDP0000273752, MDP0000313850, MDP0000281883, MDP0000202726, MDP0000442191,
MDP0000119699, MDP0000717305, MDP0000268153, MDP0000166041, MDP0000835271, MDP0000557790, MDP0000122978, MDP0000686821, MDP0000286321, MDP0000282589, MDP0000507917, MDP0000256650, MDP0000144744, MDP0000130368, MDP0000352915, MDP0000174964, MDP0000534906, MDP0000210920, MDP0000288010, MDP0000271666, MDP0000153127, MDP0000251855, MDP0000264823, MDP0000127117, MDP0000368231,
MDP0000207799, MDP0000573542, MDP0000342898, MDP0000040259, MDP0000321493, MDP0000524876, MDP0000370361, MDP0000319433, MDP0000305689, MDP0000399958, MDP0000561057, MDP0000171453, MDP0000885425, MDP0000811918, MDP0000582139, MDP0000198074, MDP0000541757, MDP0000314921, MDP0000168076, MDP0000204383, MDP0000283500, MDP0000505168, MDP0000143004, MDP0000135665, MDP0000258694,
MDP0000289008, MDP0000201644, MDP0000937158, MDP0000343864, MDP0000218360, MDP0000437664, MDP0000825981, MDP0000319279, MDP0000266381, MDP0000490616, MDP0000188276, MDP0000785413, MDP0000768772, MDP0000270057, MDP0000143487, MDP0000252362, MDP0000598183, MDP0000308790, MDP0000888428, MDP0000152966, MDP0000551907, MDP0000274272, MDP0000706762, MDP0000167389, MDP0000951793,
MDP0000121625, MDP0000126467, MDP0000288481, MDP0000607933, MDP0000210504, MDP0000322228, MDP0000166302, MDP0000330738, MDP0000914572, MDP0000120204, MDP0000293357, MDP0000126844, MDP0000260784, MDP0000687363, MDP0000308069, MDP0000230664, MDP0000119385, MDP0000134730, MDP0000144197, MDP0000242979, MDP0000699888, MDP0000317104, MDP0000236852, MDP0000659191, MDP0000058172,
MDP0000176412, MDP0000284506, MDP0000315100, MDP0000220074, MDP0000170632, MDP0000179880, MDP0000253764, MDP0000320511, MDP0000258950, MDP0000221724, MDP0000653525, MDP0000900422, MDP0000176042, MDP0000219909, MDP0000893535, MDP0000230967, MDP0000320110, MDP0000139465, MDP0000168574, MDP0000346936, MDP0000402954, MDP0000226842, MDP0000246528, MDP0000627178, MDP0000770174,
MDP0000271130, MDP0000843744, MDP0000288253, MDP0000243113, MDP0000285765, MDP0000899702, MDP0000221561, MDP0000851695, MDP0000210492, MDP0000874742, MDP0000190363, MDP0000347843, MDP0000641053, MDP0000030527, MDP0000427551, MDP0000271244, MDP0000662304, MDP0000536665, MDP0000898442, MDP0000901900, MDP0000224715, MDP0000270629, MDP0000187697, MDP0000190549, MDP0000842151,
MDP0000815644, MDP0000745473, MDP0000269476, MDP0000307178, MDP0000246935, MDP0000415910, MDP0000232865, MDP0000256079, MDP0000178042, MDP0000156354, MDP0000264715, MDP0000184140, MDP0000192306, MDP0000174748, MDP0000278359, MDP0000233037, MDP0000189372, MDP0000186399, MDP0000368715, MDP0000823096, MDP0000159173, MDP0000630796, MDP0000138218, MDP0000236994, MDP0000934226,
MDP0000143705, MDP0000268690, MDP0000449662, MDP0000149007, MDP0000152410, MDP0000263060, MDP0000241771, MDP0000252735, MDP0000221154, MDP0000137556, MDP0000178506, MDP0000943446, MDP0000530865, MDP0000177032, MDP0000212453, MDP0000803116, MDP0000195705, MDP0000942663, MDP0000183100, MDP0000928293, MDP0000508389, MDP0000130127, MDP0000438977, MDP0000264606, MDP0000265233,
MDP0000256210, MDP0000302995, MDP0000782890, MDP0000785513, MDP0000369893, MDP0000297929, MDP0000319708, MDP0000343630, MDP0000261713, MDP0000238878, MDP0000298345, MDP0000218362, MDP0000189244, MDP0000879759, MDP0000254385, MDP0000286933, MDP0000296109, MDP0000231033, MDP0000126462, MDP0000266334, MDP0000703817, MDP0000546454, MDP0000264871, MDP0000161505, MDP0000152550,
MDP0000820494, MDP0000473817, MDP0000320429, MDP0000262982, MDP0000896035, MDP0000476444, MDP0000145916, MDP0000264541, MDP0000303642, MDP0000314267, MDP0000088540, MDP0000249837, MDP0000753382, MDP0000218729, MDP0000758053, MDP0000709729, MDP0000620276, MDP0000339332, MDP0000290200, MDP0000295739, MDP0000190067, MDP0000168652, MDP0000304937, MDP0000183814, MDP0000250245,
MDP0000234503, MDP0000690933, MDP0000235752, MDP0000133527, MDP0000229275, MDP0000344348, MDP0000353781, MDP0000157034, MDP0000190175, MDP0000321077, MDP0000496792, MDP0000532920, MDP0000269081, MDP0000251148, MDP0000216281, MDP0000129515, MDP0000441088, MDP0000189736, MDP0000672486, MDP0000121291, MDP0000150731, MDP0000455019, MDP0000275503, MDP0000139560, MDP0000171850

Regulon: MDP0000178263 targets
